# Arginine biosynthesis - Hemiscyllium ocellatum (epaulette shark)
KEGG pathway hoc00220
Organism: Hemiscyllium ocellatum (epaulette shark) (Eukaryotes > Animals > other Vertebrates > Cartilaginous fishes)
Projected from a reference pathway through KEGG orthologs, so not all of it need apply to this organism.
Class: Metabolism > Amino acid metabolism

Urea cycle (module M00029, complete in this genome)
(1) Ammonia => Carbamoyl phosphate. 2 ATP + Ammonia + CO2 + H2O <=> 2 ADP + Orthophosphate + Carbamoyl phosphate (R00149, EC 6.3.4.16). Catalysed by carbamoyl-phosphate synthase (ammonia): cps1 (132817290).
(2) Carbamoyl phosphate + L-Ornithine => L-Citrulline. Carbamoyl phosphate + L-Ornithine <=> Orthophosphate + L-Citrulline (R01398, EC 2.1.3.3). Catalysed by ornithine carbamoyltransferase: otc (132821043).
(3) L-Citrulline + L-Aspartate => N-(L-Arginino)succinate. ATP + L-Citrulline + L-Aspartate <=> AMP + Diphosphate + N-(L-Arginino)succinate (R01954, EC 6.3.4.5). Catalysed by argininosuccinate synthase: ass1 (132825710).
(4) N-(L-Arginino)succinate => L-Arginine + Fumarate. N-(L-Arginino)succinate <=> Fumarate + L-Arginine (R01086, EC 4.3.2.1). Catalysed by argininosuccinate lyase: asl (132830522).
(5) L-Arginine => L-Ornithine + Urea. L-Arginine + H2O <=> L-Ornithine + Urea (R00551, EC 3.5.3.1). Catalysed by arginase: arg2 (132818143), arg1 (132819318).

Ornithine-ammonia cycle (module M00978, partly present)
(1) Ammonia => L-Glutamine. ATP + L-Glutamate + Ammonia <=> ADP + Orthophosphate + L-Glutamine (R00253, EC 6.3.1.2). Catalysed by glutamine synthetase: 132818932, 132825822.
(2) L-Glutamine => Carbamoyl phosphate. 2 ATP + L-Glutamine + HCO3- + H2O <=> 2 ADP + Orthophosphate + L-Glutamate + Carbamoyl phosphate (R00575, EC 6.3.5.5). Catalysed by carbamoyl-phosphate synthase / aspartate carbamoyltransferase / dihydroorotase: cad (132833411).
(3) Carbamoyl phosphate => L-Citrulline. Reaction R01398 (otc), as in step 2 of module M00029.
(4) L-Citrulline => N-(L-Arginino)succinate. Reaction R01954 (ass1), as in step 3 of module M00029.
(5) N-(L-Arginino)succinate => L-Arginine. Reaction R01086 (asl), as in step 4 of module M00029.
(6) L-Arginine => CO2 + Ammonia. Reaction R13308. No gene is listed for this step.

Further reactions
  L-Glutamate => N-Acetyl-L-glutamate. Acetyl-CoA + L-Glutamate <=> CoA + N-Acetyl-L-glutamate (R00259, EC 2.3.1.1). Catalysed by N-acetylglutamate synthase: nags (132830926).
  N-Acetylornithine => L-Ornithine. N-Acetylornithine + H2O <=> Acetate + L-Ornithine (R00669, EC 3.5.1.14). Catalysed by aminoacylase: 132822418.
  L-Glutamate <=> Ammonia. L-Glutamate + NAD+ + H2O <=> 2-Oxoglutarate + Ammonia + NADH + H+ (R00243, EC 1.4.1.3). Catalysed by glutamate dehydrogenase (NAD(P)+): 132835076.
  L-Glutamate <=> Ammonia. L-Glutamate + NADP+ + H2O <=> 2-Oxoglutarate + Ammonia + NADPH + H+ (R00248, EC 1.4.1.3). Catalysed by glutamate dehydrogenase (NAD(P)+): 132835076.
  L-Arginine <=> L-Citrulline. 2 L-Arginine + 4 Oxygen + 3 NADPH + 3 H+ <=> 2 Nitric oxide + 2 L-Citrulline + 3 NADP+ + 4 H2O (R00557, EC 1.14.13.39). Catalysed by nitric-oxide synthase, brain: 132820423, nos1 (132827371); nitric-oxide synthase, inducible: 132830289.
  L-Glutamine => Ammonia. L-Glutamine + H2O <=> L-Glutamate + Ammonia (R00256, EC 3.5.1.2, 6.3.5.5). Catalysed by glutaminase: 132805838, glsa (132817159); carbamoyl-phosphate synthase / aspartate carbamoyltransferase / dihydroorotase: cad.
  2-Oxoglutarate => L-Glutamate. L-Alanine + 2-Oxoglutarate <=> Pyruvate + L-Glutamate (R00258, EC 2.6.1.2). Catalysed by alanine transaminase: 132816187, gpt2 (132823952).
  2-Oxoglutarate => L-Glutamate. L-Aspartate + 2-Oxoglutarate <=> Oxaloacetate + L-Glutamate (R00355, EC 2.6.1.1). Catalysed by aspartate aminotransferase, cytoplasmic: got1 (132826365), 132836916; aspartate aminotransferase, mitochondrial: 132824038.

Modules complete in this genome
  Urea cycle (M00029)
  Arginine biosynthesis, ornithine => arginine (M00844)
